A KEGG organism pathway
Organism: Lactobacillus gasseri ATCC 33323 (Prokaryotes > Bacteria > Bacilli > Lactobacillus)
Projected from a reference pathway through KEGG orthologs, so not all of it need apply to this organism.

## Genes
  LGAS_1385: 5-formyltetrahydrofolate cyclo-ligase [K01934; EC 6.3.3.2]
  LGAS_0831: Dihydrofolate reductase [K00287; EC 1.5.1.3]
  LGAS_0256: serine hydroxymethyltransferase [K00600; EC 2.1.2.1]
  LGAS_0830: thymidylate synthase [K00560; EC 2.1.1.45]

Name of this pathway: Folate transport and metabolism - Lactobacillus gasseri ATCC 33323
KEGG pathway lga04981
Class: Organismal Systems > Digestive system
